Fatty acid biosynthesis in Phoenix dactylifera

Class: Lipid metabolism. Proteins placed by automatic annotation (unreviewed entries).

Member: 3-oxoacyl-[acyl-carrier-protein] reductase (EC 1.1.1.100). Genes: LOC103708896 (A0A8B7C5N1), LOC120112174 (A0A8B9AS87)
  a (3R)-hydroxyacyl-[ACP] + NADP(+) = a 3-oxoacyl-[ACP] + NADPH + H(+) [RHEA:17397]
Member: very-long-chain 3-oxoacyl-CoA synthase (EC 2.3.1.199). Genes: LOC103695600 (A0A8B7BEY7), LOC103702285 (A0A8B7BPX7), LOC103704043 (A0A8B7BU50), LOC103708803 (A0A8B7C5A8), LOC103711618 (A0A8B7CC31), LOC103711887 (A0A8B7CCQ2), LOC103712420 (A0A8B7CE83), LOC103714812 (A0A8B7CJF2), LOC103715049 (A0A8B7CJU7), LOC103715020 (A0A8B7CJX3), LOC103715044 (A0A8B7CJZ0), LOC103715343 (A0A8B7CKN9), LOC103716280 (A0A8B7CMQ1), LOC103722923 (A0A8B7D2W6), LOC113463478 (A0A8B9A4H0), LOC120109936 (A0A8B9A739)
  a very-long-chain acyl-CoA + malonyl-CoA + H(+) = a very-long-chain 3-oxoacyl-CoA + CO2 + CoA [RHEA:32727]
Member: very-long-chain (3R)-3-hydroxyacyl-CoA dehydratase (EC 4.2.1.134). Genes: LOC103703452 (A0A8B7BSQ6), LOC103705939 (A0A8B7BYP2)
  a very-long-chain (3R)-3-hydroxyacyl-CoA = a very-long-chain (2E)-enoyl-CoA + H2O [RHEA:45812]
Other members. Genes: LOC103711829 (A0A8B7CCT0), LOC103716261 (A0A8B7CMK9), LOC103718185 (A0A8B7CRT9), LOC103720565 (A0A8B7CXK8), LOC103720594 (A0A8B7CXL1), LOC103723653 (A0A8B7D4V0), LOC103709279 (A0A8B9ACI8), LOC120113239 (A0A8B9AT85)
